One subsystem of Gut microbiome atlas model msp_1679, a genome-scale metabolic model of unclassified Niameybacter (metagenomic species pangenome msp_1679): 6 reactions.
The model file names no subsystems; reactions are grouped by the subsystem or pathway that their identifiers have in BiGG, VMH, KEGG or MetaCyc, so a group may be only a fragment of its pathway.

1. Phosphoenolpyruvate:D-erythrose-4-phosphate, EC 2.5.1.54, 4.1.2.15
   H2O + Phosphoenolpyruvate + D-Erythrose4-phosphate → Phosphate + H+ + DAHP  (cytosol)

2. 2-Dehydro-3-deoxy-D-arabino-heptonate 7-phosphate phosphate-lyase, EC 4.2.3.4, 4.6.1.3
   DAHP → Phosphate + H+ + 5-Dehydroquinate  (cytosol)

3. 3-Dehydroquinate hydro-lyase, EC 4.2.1.10
   5-Dehydroquinate → H2O + 3-Dehydroshikimate  (cytosol)

4. ATP:shikimate 3-phosphotransferase, EC 2.7.1.71
   ATP + Shikimate → ADP + 3-phosphoshikimate  (cytosol)

5. Phosphoenolpyruvate:3-phosphoshikimate, EC 2.5.1.19
   Phosphoenolpyruvate + 3-phosphoshikimate ⇌ Phosphate + H+ + 5-O--1-Carboxyvinyl-3-phosphoshikimate  (cytosol)

6. 5-O-(1-Carboxyvinyl)-3-phosphoshikimate phosphate-lyase, EC 4.2.3.5
   5-O--1-Carboxyvinyl-3-phosphoshikimate → Phosphate + H+ + Chorismate  (cytosol)

Subsystem: Phenylalanine, tyrosine and tryptophan biosynthesis